A KEGG organism pathway
Organism: Thermococcus aciditolerans (Prokaryotes > Archaea > Methanobacteriota > Thermococcus)
Projected from a reference pathway through KEGG orthologs, so not all of it need apply to this organism.

Reaction sequence 1:
1) D-Glucose 1-phosphate => dTDP-glucose. dTTP + D-Glucose 1-phosphate <=> Diphosphate + dTDP-glucose (R02328, EC 2.7.7.24). Catalysed by glucose-1-phosphate thymidylyltransferase: FPV09_07585, FPV09_07675; UDP-N-acetylglucosamine diphosphorylase / glucose-1-phosphate thymidylyltransferase / UDP-N-acetylgalactosamine diphosphorylase / glucosamine-1-phosphate N-acetyltransferase / galactosamine-1-phosphate N-acetyltransferase: FPV09_04390.
2) dTDP-glucose => dTDP-4-oxo-6-deoxy-D-glucose. dTDP-glucose <=> dTDP-4-oxo-6-deoxy-D-glucose + H2O (R06513, EC 4.2.1.46). Catalysed by dTDP-glucose 4,6-dehydratase: rfbB (FPV09_07590).
3) dTDP-4-oxo-6-deoxy-D-glucose <=> dTDP-4-dehydro-beta-L-rhamnose (R06514, EC 5.1.3.13). Catalysed by dTDP-4-dehydrorhamnose 3,5-epimerase: rfbC (FPV09_07605).
4) dTDP-4-dehydro-beta-L-rhamnose => dTDP-L-rhamnose. dTDP-L-rhamnose + NADP+ <=> dTDP-4-dehydro-beta-L-rhamnose + NADPH + H+ (R02777, EC 1.1.1.133). Catalysed by dTDP-4-dehydrorhamnose reductase: rfbD (FPV09_07610).

The pathway described above: Polyketide sugar unit biosynthesis - Thermococcus aciditolerans
KEGG pathway them00523
Class: Metabolism > Metabolism of terpenoids and polyketides

Modules complete in this genome:
  dTDP-L-Rha biosynthesis, Glc-1P => dTDP-L-Rha (M00793)
